A KEGG organism pathway
Organism: Paracoccus sp. Arc7-R13 (Prokaryotes > Bacteria > Alphaproteobacteria > Paracoccus)
Derived from the reference map by orthology, which does not show that the pathway is active here.

Reaction sequence 1
1) Pyruvate + Thiamin diphosphate => 2-(alpha-Hydroxyethyl)thiamine diphosphate. Pyruvate + Thiamin diphosphate <=> 2-(alpha-Hydroxyethyl)thiamine diphosphate + CO2 (R00014, EC 1.2.4.1). Catalysed by pyruvate dehydrogenase E1 component subunit alpha: pdhA (EOJ32_14845); pyruvate dehydrogenase E1 component subunit beta: EOJ32_14850; pyruvate dehydrogenase E1 component: EOJ32_08100.
2) 2-(alpha-Hydroxyethyl)thiamine diphosphate + Enzyme N6-(lipoyl)lysine <=> [Dihydrolipoyllysine-residue acetyltransferase] S-acetyldihydrolipoyllysine + Thiamin diphosphate (R03270, EC 1.2.4.1). Catalysed by pyruvate dehydrogenase E1 component subunit alpha: pdhA; pyruvate dehydrogenase E1 component subunit beta: EOJ32_14850; pyruvate dehydrogenase E1 component: EOJ32_08100.
3) [Dihydrolipoyllysine-residue acetyltransferase] S-acetyldihydrolipoyllysine <=> Acetyl-CoA + Enzyme N6-(dihydrolipoyl)lysine. Acetyl-CoA + Enzyme N6-(dihydrolipoyl)lysine <=> CoA + [Dihydrolipoyllysine-residue acetyltransferase] S-acetyldihydrolipoyllysine (R02569, EC 2.3.1.12). Catalysed by pyruvate dehydrogenase E2 component (dihydrolipoyllysine-residue acetyltransferase): EOJ32_14855.
* Alternative to steps 1-3: Pyruvate => Acetyl-CoA. Pyruvate + CoA + NAD+ <=> Acetyl-CoA + CO2 + NADH + H+ (R00209, EC 1.2.1.104). Catalysed by pyruvate dehydrogenase E1 component subunit alpha: pdhA; pyruvate dehydrogenase E1 component subunit beta: EOJ32_14850; pyruvate dehydrogenase E1 component: EOJ32_08100; dihydrolipoyl dehydrogenase: lpdA (EOJ32_08485), lpdA (EOJ32_13090), EOJ32_16400; pyruvate dehydrogenase E2 component (dihydrolipoyllysine-residue acetyltransferase): EOJ32_14855.
4) Enzyme N6-(dihydrolipoyl)lysine <=> Enzyme N6-(lipoyl)lysine. Enzyme N6-(dihydrolipoyl)lysine + NAD+ <=> Enzyme N6-(lipoyl)lysine + NADH + H+ (R07618, EC 1.8.1.4). Catalysed by dihydrolipoyl dehydrogenase: lpdA, EOJ32_16400.

Reaction sequence 2
1) (S)-Malate <=> Pyruvate + CO2. (S)-Malate + NADP+ <=> Pyruvate + CO2 + NADPH + H+ (R00216, EC 1.1.1.40). Catalysed by malate dehydrogenase (oxaloacetate-decarboxylating)(NADP+): EOJ32_01425, EOJ32_09395.
2) Pyruvate <=> Phosphoenolpyruvate. ATP + Pyruvate + Orthophosphate <=> AMP + Phosphoenolpyruvate + Diphosphate (R00206, EC 2.7.9.1). Catalysed by pyruvate, orthophosphate dikinase: EOJ32_11165.

Further reactions
* Acetyl phosphate <=> Acetate. ATP + Acetate <=> ADP + Acetyl phosphate (R00315, EC 2.7.2.1). Catalysed by acetate kinase: EOJ32_17085.
* Oxaloacetate <=> (S)-Malate. (S)-Malate + NAD+ <=> Oxaloacetate + NADH + H+ (R00342, EC 1.1.1.37). Catalysed by malate dehydrogenase: EOJ32_01685, mdh (EOJ32_08530).
* Phosphoenolpyruvate => Pyruvate. ATP + Pyruvate <=> ADP + Phosphoenolpyruvate (R00200, EC 2.7.1.40). Catalysed by pyruvate kinase: pyk (EOJ32_05840).
* Acetate <=> Acetyl adenylate. ATP + Acetate <=> Diphosphate + Acetyl adenylate (R00316, EC 6.2.1.1). Catalysed by acetyl-CoA synthetase: acs (EOJ32_09190), EOJ32_10780, acs (EOJ32_17165).
* Acetyl adenylate <=> Acetyl-CoA. Acetyl adenylate + CoA <=> AMP + Acetyl-CoA (R00236, EC 6.2.1.1). Catalysed by acetyl-CoA synthetase: acs, EOJ32_10780.
* Acetyl-CoA => Acetoacetyl-CoA. 2 Acetyl-CoA <=> CoA + Acetoacetyl-CoA (R00238, EC 2.3.1.9). Catalysed by acetyl-CoA C-acetyltransferase: EOJ32_01020, EOJ32_01395, EOJ32_04180, EOJ32_14470.
* Acetyl-CoA => (S)-Malate. (S)-Malate + CoA <=> Acetyl-CoA + H2O + Glyoxylate (R00472, EC 2.3.3.9). Catalysed by malate synthase: EOJ32_16315.
* Pyruvate => Oxaloacetate. ATP + Pyruvate + HCO3- <=> ADP + Orthophosphate + Oxaloacetate (R00344, EC 6.4.1.1). Catalysed by pyruvate carboxylase: EOJ32_13285.
* Acetyl-CoA => Malonyl-CoA. ATP + Acetyl-CoA + HCO3- <=> ADP + Orthophosphate + Malonyl-CoA (R00742, EC 6.4.1.2). Catalysed by acetyl-CoA carboxylase, biotin carboxylase subunit: accC (EOJ32_11585); acetyl-CoA carboxylase carboxyl transferase subunit alpha: EOJ32_04240; acetyl-CoA carboxylase carboxyl transferase subunit beta: EOJ32_00350; acetyl-CoA carboxylase biotin carboxyl carrier protein: accB (EOJ32_11580); acetyl-CoA/propionyl-CoA/long-chain acyl-CoA carboxylase, biotin carboxylase, biotin carboxyl carrier protein: EOJ32_16145.
* Acetyl-CoA => alpha-Isopropylmalate. alpha-Isopropylmalate + CoA <=> Acetyl-CoA + 3-Methyl-2-oxobutanoic acid + H2O (R01213, EC 2.3.3.13). Catalysed by 2-isopropylmalate synthase: EOJ32_05265.
* Oxaloacetate <=> Phosphoenolpyruvate. ATP + Oxaloacetate <=> ADP + Phosphoenolpyruvate + CO2 (R00341, EC 4.1.1.49). Catalysed by phosphoenolpyruvate carboxykinase (ATP): EOJ32_05375.
* Phosphoenolpyruvate => Pyruvate. Nucleoside triphosphate + Pyruvate <=> NDP + Phosphoenolpyruvate (R02320, EC 2.7.1.40). Catalysed by pyruvate kinase: pyk.
* (S)-Malate <=> Fumarate. (S)-Malate <=> Fumarate + H2O (R01082, EC 4.2.1.2). Catalysed by fumarate hydratase, class II: fumC (EOJ32_13055).
* (S)-Lactate => Pyruvate. (S)-Lactate + 2 Ferricytochrome c <=> Pyruvate + 2 Ferrocytochrome c + 2 H+ (R00196, EC 1.1.2.3). Catalysed by L-lactate dehydrogenase (cytochrome): EOJ32_06925.
* Acetaldehyde <=> Acetate. Acetaldehyde + NAD+ + H2O <=> Acetate + NADH + H+ (R00710, EC 1.2.1.3). Catalysed by aldehyde dehydrogenase (NAD+): EOJ32_03410, EOJ32_12240, EOJ32_15195.
* Acetaldehyde <=> Acetate. Acetaldehyde + NADP+ + H2O <=> Acetate + NADPH + H+ (R00711, EC 1.2.1.-). Catalysed by aldehyde dehydrogenase: EOJ32_02530, EOJ32_17150, EOJ32_17170.
* Ethanol <=> Acetaldehyde. Ethanol + NAD+ <=> Acetaldehyde + NADH + H+ (R00754, EC 1.1.1.1). Catalysed by S-(hydroxymethyl)glutathione dehydrogenase / alcohol dehydrogenase: EOJ32_02155.
* (R)-S-Lactoylglutathione => (R)-Lactate. (R)-S-Lactoylglutathione + H2O <=> Glutathione + (R)-Lactate (R01736, EC 3.1.2.6). Catalysed by hydroxyacylglutathione hydrolase: gloB (EOJ32_14245).
* (R)-Lactaldehyde <=> Methylglyoxal. (R)-Lactaldehyde + NAD+ <=> Methylglyoxal + NADH + H+ (R02527, EC 1.1.1.79). Catalysed by glyoxylate/hydroxypyruvate reductase: EOJ32_05295.
* Methylglyoxal => Pyruvate. Methylglyoxal + NAD+ + H2O <=> Pyruvate + NADH + H+ (R00203, EC 1.2.1.22). Catalysed by lactaldehyde dehydrogenase / glycolaldehyde dehydrogenase: aldA (EOJ32_19030).
* (S)-Lactaldehyde => (S)-Lactate. (S)-Lactaldehyde + NAD+ + H2O <=> (S)-Lactate + NADH + H+ (R01446, EC 1.2.1.22). Catalysed by lactaldehyde dehydrogenase / glycolaldehyde dehydrogenase: aldA.
* (R)-S-Lactoylglutathione <=> Methylglyoxal. (R)-S-Lactoylglutathione <=> Glutathione + Methylglyoxal (R02530, EC 4.4.1.5). Catalysed by lactoylglutathione lyase: EOJ32_12015, EOJ32_15345.
* Ethanol <=> Acetaldehyde. Ethanol + 2 Ferricytochrome c <=> 2 Ferrocytochrome c + Acetaldehyde + 2 H+ (R05198, EC 1.1.2.8). Catalysed by alcohol dehydrogenase (cytochrome c): EOJ32_19050.

Compounds on the reference map, across all species
Pyruvate; Acetyl-CoA; Acetate; Oxaloacetate; Succinate; Formate; Thiamin diphosphate; Phosphoenolpyruvate; Malonyl-CoA; Acetaldehyde; Fumarate; (S)-Malate; (S)-Lactate; Acetyl phosphate; (R)-Lactate; Acetoacetyl-CoA; (S)-Lactaldehyde; Ethanol; Methylglyoxal; (R)-Lactaldehyde; (R)-2-Hydroxybutane-1,2,4-tricarboxylate; (R)-2-Ethylmalate; alpha-Isopropylmalate; Acetylenedicarboxylate; (R)-S-Lactoylglutathione; 2-Hydroxyethylenedicarboxylate; 2-(alpha-Hydroxyethyl)thiamine diphosphate; Acetyl adenylate; 2-Propylmalate; Enzyme N6-(lipoyl)lysine; Enzyme N6-(dihydrolipoyl)lysine; [Dihydrolipoyllysine-residue acetyltransferase] S-acetyldihydrolipoyllysine

Name of this pathway: Pyruvate metabolism - Paracoccus sp. Arc7-R13
KEGG pathway parr00620
Class: Metabolism > Carbohydrate metabolism

Modules complete in this genome
* Pyruvate oxidation, pyruvate => acetyl-CoA (M00307)
* CAM (Crassulacean acid metabolism), light (M00169)

Related pathways
* Glycolysis / Gluconeogenesis; Citrate cycle (TCA cycle); Fatty acid biosynthesis; Alanine, aspartate and glutamate metabolism; Glycine, serine and threonine metabolism; Valine, leucine and isoleucine biosynthesis; Lysine biosynthesis; Glyoxylate and dicarboxylate metabolism; Propanoate metabolism; Butanoate metabolism; Nicotinate and nicotinamide metabolism
